Guanine degradation in Drosophila albomicans

Class: Purine metabolism. Proteins placed by automatic annotation (unreviewed entries).

Sub-pathway: xanthine from guanine
Step 1 of 1: guanine deaminase (EC 3.5.4.3). Genes: LOC117576661 (A0A6P8XVV4)
  guanine + H2O + H(+) = xanthine + NH4(+) [RHEA:14665]
